anthocyanin biosynthesis

Organism: Oryza barthii
Source: ObarthiiCyc enzyme list, placed on PMN pathways by enzyme name (computationally predicted pathway/genome database)

Identifier: PWY-5125
Synonyms: cyanidin 3-O-glucoside biosynthesis
Pathway class: Anthocyanin Biosynthesis
Linked pathways: leucopelargonidin and leucocyanidin biosynthesis; (2R,3S,4S)-leucopelargonidin -> leucopelargonidin and leucocyanidin biosynthesis; (2R,3S,4S)-leucocyanidin -> leucopelargonidin and leucocyanidin biosynthesis
Evidence in the reference record: experimental
References: PMID 11130659, 14561507, 16084717, 15282635, 12828368, 11960739, 11820759, 14552794, 16106293, 11796114, 16494872, 10074715, 11316805, 12240335, 15647808, 15807784, 8819318, 11743081, 3970546, 16464150, 15882656, 12586894, 10938372, 14675436, 11117881, 12789508, 15860424

Summary (from the reference record of this pathway):
General background: Anthocyanins are water-soluble, secondary plant products that constitute a major subgroup (about 15 to 20%) of flavonoids. Almost all vascular plants possess basic anthocyanins such as pelargonidin-3-O-glucoside and cyaniding-3-O-glucoside (this pathway) responsible for the red to magenta coloration of flowers and fruits and delphinidin-3-O-glucoside (anthocyanin biosynthesis (delphinidin 3-O-glucoside)) introducing blue tones to the floral organs of plants [PMID 11130659]. Anthocyanins play important roles as pigments of flowers and fruits in numerous plants across the plant kingdom to attract insects for pollination and act as protectants against UV-B irradiation [PMID 14561507]. They also exhibit anti-oxidant activities and therefore may serve as potential anticancer [PMID 16084717] and anti-arteriosclerosis compounds in human health [PMID 15282635] [PMID 12828368] [PMID 11960739]. Anthocyanines constitute biological active metabolites that also modulate inter-species relationships being intimately connected with the co-existence of plants with, e.g. insects, mammals, and birds [PMID 11820759]. About the pathway: Enzymes: The crucial step in this pathway is the oxidation of leucoanthocyanidins to generate respective cyanidins. Despite of intensive research over the last years (e.g. [PMID 14552794] [PMID 16106293]) this enzymatic step is still not completely understood and requires further study. Anthocyanidin synthase (ANS), a 2-oxoglutarate iron-dependent oxygenase, catalyzes the penultimate step in the biosynthesis of the anthocyanin class of flavonoids [PMID 11796114]. Anthocyanidin synthase catalyzes the in vitro conversion of leucoanthocyanidins to dihydroflavonol and flavonol intermediates (cis- and trans-isoforms) and to a minor degree anthocyanidins. In addition, (+)-catechin was found to be accepted by the ANS forming a 4,4-dimer of the oxidized (+)-catechin [PMID 16494872]. The formation of colored anthocyanidins such as pelargonidin and cyanidin from colorless leucoanthocyanidins (leucopelargonidin, leucocyanidin) was detected by the ANS-catalyzed reaction in the presence of ferrous ion, 2-oxoglutarate and ascorbate, being followed by acidification with HCI [PMID 10074715]. It has been shown that recombinant ANSs from several model plant species, snapdragon, petunia, torenia, and maize, catalyze the formation of anthocyanidins in vitro through a 2-oxoglutarate-dependent oxidation of corresponding leucoanthocyanidins [PMID 11316805]. Assuming that the site of initial oxidation is the same for anthocyanidin and dihydroflavonol formation, evidence is presented for initial oxidation at the C-3 position of the flavonoid C-ring and for two bifurcating steps during catalysis by anthocyanidin synthase [PMID 12240335]. It is assumed that the anthocyanidin synthase proceeds via stereospecific hydroxylation at the C-3 atom of the leucocyanidins which furthermore spontaneously dehydrate and finally form stable isomers, i.e. anthocyanidin pseudobase (3-flaven-2,3-diol). The other enzyme of the pathway, UDPG: flavonoid 3-O-glucosyltransferase (3-UGT) is considered as a final enzyme necessary for producing the earliest stable anthocyanin molecules in plant cells. Glucosylation is one of the most prominent modifications of compounds involved in plant secondary metabolism and often represents final steps within a pathway [PMID 15647808]. Flavonoid 3-O-glucosyltransferases catalyzing red to magenta colored anthocyanins have been identified in many plant genera such as Arabidopsis [PMID 15807784] and Gentiana [PMID 8819318]. Regulation: The flavonoid biosynthetic pathway belongs to one of the most intensely studied areas of plant secondary metabolism [PMID 11743081] and provides probably the best-investigated regulatory system in plants [PMID 15860424]. It has long been suggested that enzymes involved in the phenylpropanoid and flavonoid pathweay form multienzyme complexes that channel substrates towards required metabolic routes and entail a complex regulation [PMID 3970546]. Anthocyanin and proanthocyanin biosynthesis is basically regulated by transcription factors with MYB or helix-loop-helix (HLH) domains and a WD40 protein. Those proteins are able to mutually interact in response to the demand of the plant resulting in the activation of corresponding structural pigmentation genes [PMID 16464150] [PMID 15882656] [PMID 12586894]. Little is known so far what regulates the regulators, but light and plant hormones have been established to be central to the expression of anthocyanin biosynthetic genes [PMID 16464150]. Transport: Anthocyanins are known to be accumulated in vacuoles where the acidic environment finally causes the alteration from colorless to colored pigments. A growing body of evidence specifies that flavonoid synthesis takes place in the cytoplasm indicating that a transport step is involved in the overall biosynthesis scheme [PMID 16464150]. Genes encoding glutathione S-transferases (GST's) linked to the sequestration of anthocyanins into the tonoplast have been found in Petunia (AN9) [PMID 10938372], carnation [PMID 12789508] and Arabidopsis (TT19) [PMID 14675436]. Besides transporters that bind to certain anthocyanins and carry them to the vacuole special intravacuolar bodies, i.e. anthocyanic vacuolar inclusions (AVIs) have been found to be involved in the transport and/or accumulation of anthocyanins. They appear to serve as anthocyanin traps concentrating the pigments (preferentially anthocyanidin 3,5-diglycosides) to a proteinaceous matrix [PMID 11117881].

Reactions in order:
1. a (2R,3S,4S)-leucoanthocyanidin + 2-oxoglutarate + dioxygen => a (4S)- 2,3-dehydroflavan-3,4-diol + succinate + CO2 + H2O (EC 1.14.20.4; RXN-18348)
   enzyme: anthocyanidin synthase, encoded by OBART11G11910, OBART01G15720
2. a (4S)- 2,3-dehydroflavan-3,4-diol + H+ => an anthocyanidin with a 3-hydroxy group + H2O (RXN-18349; spontaneous)
3. UDP-α-D-glucose + an anthocyanidin with a 3-hydroxy group => an anthocyanidin-3-O-β-D-glucoside + UDP + H+ (EC 2.4.1.115; 2.4.1.115-RXN)
   enzyme: anthocyanidin 3-O-glucosyltransferase, encoded by OBART11G12710, OBART11G12720, OBART11G12870, OBART08G07730, OBART06G05870, OBART03G40310, OBART09G01530, OBART07G03060, OBART07G15430

Genes (11): OBART11G11910, OBART01G15720, OBART11G12710, OBART11G12720, OBART11G12870, OBART08G07730, OBART06G05870, OBART03G40310, OBART09G01530, OBART07G03060, OBART07G15430
